Murein Biosynthesis in Flavobacterium beibuense F44 8
Subsystem of EMBL GEMs Flavobacterium beibuense F44 8, a genome-scale metabolic model of Flavobacterium beibuense F44 8. It holds 9 reactions and 6 genes.
The model file names no subsystems; reactions are grouped by the subsystem or pathway that their identifiers have in BiGG, VMH, KEGG or MetaCyc, so a group may be only a fragment of its pathway.

1. Murein D,D-carboxypeptidase (murein5p3p) (periplasm), EC 3.4.16.4
   H2O + Two linked disacharide pentapeptide and tripeptide murein units (uncrosslinked, middle of chain) -> D-Alanine + Two linked disacharide tetrapeptide and tripeptide murein units (uncrosslinked, middle of chain)  (periplasm)

2. Murein polymerizing transglycosylase
   2 Undecaprenyl-diphospho-N-acetylmuramoyl-(N-acetylglucosamine)-L-ala-D-glu-meso-2,6-diaminopimeloyl-D-ala-D-ala [cytosol] -> 2 H+ [cytosol] + 2 Undecaprenyl diphosphate [cytosol] + Two linked disacharide pentapeptide murein units (uncrosslinked, middle of chain) [periplasm]
   Genes: WP_035131531.1 or WP_035133381.1 or WP_035134958.1 or WP_035135176.1

3. Murein crosslinking transpeptidase 1A:(A2pm->D-ala) (periplasm)
   Two linked disacharide pentapeptide murein units (uncrosslinked, middle of chain) -> D-Alanine + Two disacharide linked murein units, pentapeptide crosslinked tetrapeptide (A2pm->D-ala) (middle of chain)  (periplasm)
   Genes: WP_035133968.1

4. Murein D,D-carboxypeptidase (murein5px4p) (periplasm), EC 3.4.16.4
   H2O + Two disacharide linked murein units, pentapeptide crosslinked tetrapeptide (A2pm->D-ala) (middle of chain) -> D-Alanine + Two disacharide linked murein units, tetrapeptide corsslinked tetrapeptide (A2pm->D-ala) (middle of chain)  (periplasm)

5. Murein crosslinking transpeptidase 1B:(A2pm->A2pm) (periplasm)
   Two linked disacharide pentapeptide murein units (uncrosslinked, middle of chain) -> D-Alanyl-D-alanine + Two disacharide linked murein units, pentapeptide corsslinked tripeptide (A2pm->A2pm) (middle of chain)  (periplasm)
   Genes: WP_035133968.1

6. Murein L,D-carboxypeptidase (murein5px3p) (periplasm), EC 3.4.17.13
   H2O + Two disacharide linked murein units, pentapeptide corsslinked tripeptide (A2pm->A2pm) (middle of chain) -> D-Alanyl-D-alanine + Two disacharide linked murein units, tripeptide crosslinked tripeptide (A2pm->A2pm) (middle of chain)  (periplasm)

7. Murein polymerizing transglycosylase 2 (three linked units)
   Undecaprenyl-diphospho-N-acetylmuramoyl-(N-acetylglucosamine)-L-ala-D-glu-meso-2,6-diaminopimeloyl-D-ala-D-ala [cytosol] + Two linked disacharide pentapeptide murein units (uncrosslinked, middle of chain) [periplasm] -> H+ [cytosol] + Undecaprenyl diphosphate [cytosol] + Three linked disacharide pentapeptide murein units (uncrosslinked, middle of chain) [periplasm]
   Genes: WP_035135176.1 or WP_052123211.1

8. Murein crosslinking transpeptidase 1A:(A2pm->D-ala) (periplasm)
   Three linked disacharide pentapeptide murein units (uncrosslinked, middle of chain) -> 2 D-Alanine + Three disacharide linked murein units (pentapeptide crosslinked tetrapeptide (A2pm->D-ala) tetrapeptide corsslinked tetrapeptide (A2pm->D-ala)) (middle of chain)  (periplasm)
   Genes: WP_035133968.1

9. Murein D,D-carboxypeptidase (murein5px4px4p) (periplasm), EC 3.4.16.4
   H2O + Three disacharide linked murein units (pentapeptide crosslinked tetrapeptide (A2pm->D-ala) tetrapeptide corsslinked tetrapeptide (A2pm->D-ala)) (middle of chain) -> D-Alanine + Three disacharide linked murein units (tetrapeptide crosslinked tetrapeptide (A2pm->D-ala) & tetrapeptide corsslinked tetrapeptide (A2pm->D-ala)) (middle of chain)  (periplasm)